Organism: Aspergillus parasiticus. Proteins placed by automatic annotation (unreviewed entries).

Member: molybdopterin synthase sulfurtransferase (EC 2.8.1.11); molybdopterin-synthase adenylyltransferase (EC 2.7.7.80). Genes: uba4 (BDV34DRAFT_25922, A0A5N6D515)
  [molybdopterin-synthase sulfur-carrier protein]-C-terminal Gly-Gly-AMP + S-sulfanyl-L-cysteinyl-[cysteine desulfurase] + AH2 = [molybdopterin-synthase sulfur-carrier protein]-C-terminal-Gly-aminoethanethioate + L-cysteinyl-[cysteine desulfurase] + A + AMP + 2 H(+) [RHEA:48612]
  [molybdopterin-synthase sulfur-carrier protein]-C-terminal Gly-Gly + ATP + H(+) = [molybdopterin-synthase sulfur-carrier protein]-C-terminal Gly-Gly-AMP + diphosphate [RHEA:43616]
Member: tRNA carboxymethyluridine synthase (EC 2.3.1.311). Genes: BDV34DRAFT_141265 (A0A5N6E1F1)
  uridine(34) in tRNA + acetyl-CoA + S-adenosyl-L-methionine + H2O = 5-(carboxymethyl)uridine(34) in tRNA + 5'-deoxyadenosine + L-methionine + CoA + 2 H(+) [RHEA:61020]
Other members. Genes: BDV34DRAFT_20263 (A0A5N6D4R3), BDV34DRAFT_217225 (A0A5N6D5A5), BDV34DRAFT_216756 (A0A5N6D6T3), NCS2 (BDV34DRAFT_228314, A0A5N6DBY0), BDV34DRAFT_142597 (A0A5N6DCN3), BDV34DRAFT_196001 (A0A5N6DJH1)

Pathway: 5-methoxycarbonylmethyl-2-thiouridine-tRNA biosynthesis (trna modification) in Aspergillus parasiticus.
